L-homocysteine biosynthesis in Roseivirga echinicomitans

Class: Amino-acid biosynthesis. Proteins placed by automatic annotation (unreviewed entries).

Sub-pathway: L-homocysteine from S-adenosyl-L-homocysteine
Step 1 of 1: adenosylhomocysteinase (EC 3.13.2.1). Genes: ahcY (AWN68_04125, A0A150XJI1)
  S-adenosyl-L-homocysteine + H2O = L-homocysteine + adenosine [RHEA:21708]
